Organism: Solanum tuberosum
Source: MapMan bin assignment (PLAZA 5.0)

Subgroup 1 (4):
- LOC102592958 (serine/arginine-rich-splicing factor SR34-like)
- PGSC0003DMG400014645
- LOC102581715 (serine/arginine-rich splicing factor SR30)
- LOC102577891 (pre-mRNA splicing factor-like protein)

SMU complex (2):
LOC102589973, LOC102601072

Subgroup 3 (3):
- LOC102599486 (serine/arginine-rich SC35-like splicing factor SCL30A)
- LOC102588722 (serine/arginine-rich SC35-like splicing factor SCL28)
- LOC102600835 (serine/arginine-rich SC35-like splicing factor SCL30A)

Subgroup 4 (4):
- LOC102593185 (serine/arginine-rich splicing factor RS41-like)
- LOC102590704 (serine/arginine-rich splicing factor RS31-like)
- LOC102587621 (serine/arginine-rich splicing factor RS31)
- LOC102598910 (serine/arginine-rich splicing factor RS31-like)

Subgroup 5 (2):
- LOC102578563 (serine/arginine-rich splicing factor RSZ22-like)
- LOC102582109 (serine/arginine-rich splicing factor RSZ22-like)

Subgroup 6 (2):
LOC102594094 LOC102596635

Subgroup 7 (6):
LOC102590112, LOC102590773, LOC102604584, PGSC0003DMG400019606, PGSC0003DMG400022958, PGSC0003DMG400041114

Subgroup 8 (3):
- LOC102585056 (polypyrimidine tract-binding protein homolog 2)
- PGSC0003DMG400002353
- PTB7 (polypyrimidine tract-binding protein homolog 1-like)

Regulatory kinase (2):
LOC102597700, PGSC0003DMG400020660

Subgroup 10 (2):
LOC102586065 LOC102599170

MapMan bin: RNA processing > pre-mRNA splicing > spliceosome-associated non-snRNP factor activities
Identifier: 16.2.6
Parent bin: RNA processing > pre-mRNA splicing
Child terms with annotated genes: RNA processing > pre-mRNA splicing > spliceosome-associated non-snRNP factor activities > splicing factor (SR30/34) (4); RNA processing > pre-mRNA splicing > spliceosome-associated non-snRNP factor activities > SMU splicing factor complex (2); RNA processing > pre-mRNA splicing > spliceosome-associated non-snRNP factor activities > splicing factor (SCL28/30/33) (3); RNA processing > pre-mRNA splicing > spliceosome-associated non-snRNP factor activities > splicing factor (RS31/40/41) (4); RNA processing > pre-mRNA splicing > spliceosome-associated non-snRNP factor activities > splicing factor (RSZ21/22) (2); RNA processing > pre-mRNA splicing > spliceosome-associated non-snRNP factor activities > splicing factor (RSZ32/33) (2); RNA processing > pre-mRNA splicing > spliceosome-associated non-snRNP factor activities > splicing factor (NSR) (6); RNA processing > pre-mRNA splicing > spliceosome-associated non-snRNP factor activities > splicing factor (PTB) (3); RNA processing > pre-mRNA splicing > spliceosome-associated non-snRNP factor activities > splicing regulatory kinase (PRP4K) (2); RNA processing > pre-mRNA splicing > spliceosome-associated non-snRNP factor activities > splicing factor (SLU7) (2)
